Pathway: Exopolysaccharide biosynthesis - Geobacillus thermodenitrificans
KEGG pathway gtn00543
Organism: Geobacillus thermodenitrificans (Prokaryotes > Bacteria > Bacilli > Geobacillus)
The steps and any description are KEGG's general ones. This genome's genes are matched to them by orthology.
Class: Metabolism > Glycan biosynthesis and metabolism

[Genes]
  GTNG_3079: Glycosyl transferase group 4 family protein [K02851; EC 2.7.8.33, 2.7.8.35]
  GTNG_0336: Glycosyltransferase (group I) [K20999]
  GTNG_0084: Serine acetyltransferase [K00640; EC 2.3.1.30]
